Organism: Segatella hominis. Proteins placed by automatic annotation (unreviewed entries).

Member: aldose 1-epimerase (EC 5.1.3.3). Genes: EXN75_08985 (A0A4Y8VJC5), EXN75_09000 (A0A4Y8VJF6)
  alpha-D-glucose = beta-D-glucose [RHEA:10264]

Pathway: hexose metabolism (carbohydrate metabolism) in Segatella hominis.
